Organism: Phyllostachys edulis
Source: MapMan bin assignment (PLAZA 5.0)

Genes assigned to this bin (8):
PH02Gene07444, PH02Gene10080, PH02Gene10172, PH02Gene20445, PH02Gene25764, PH02Gene42816, PH02Gene43561, PH02Gene50705

MapMan bin: RNA biosynthesis > RNA polymerase II-dependent transcription > transcription initiation > TFIIa basal transcription factor heterodimer > small subunit
Identifier: 15.3.3.1.2
Parent bin: RNA biosynthesis > RNA polymerase II-dependent transcription > transcription initiation > TFIIa basal transcription factor heterodimer
